CTP biosynthesis via salvage pathway in Limosilactobacillus equigenerosi DSM 18793 = JCM 14505

Class: Pyrimidine metabolism. Proteins placed by automatic annotation (unreviewed entries).

Sub-pathway: CTP from cytidine
Step 1 of 3: uridine/cytidine kinase (EC 2.7.1.48). Genes: udk (FC21_GL000741, A0A0R1UXZ0)
  uridine + ATP = UMP + ADP + H(+) [RHEA:16825]
  cytidine + ATP = CMP + ADP + H(+) [RHEA:24674]
